Arginine biosynthesis - Clavibacter phaseoli
KEGG pathway cpha00220
Organism: Clavibacter phaseoli (Prokaryotes > Bacteria > Actinomycetota > Clavibacter)
Derived from the reference map by orthology, which does not show that the pathway is active here.
Class: Metabolism > Amino acid metabolism

Ornithine-ammonia cycle (module M00978, complete in this genome)
(1) Ammonia => L-Glutamine. ATP + L-Glutamate + Ammonia <=> ADP + Orthophosphate + L-Glutamine (R00253, EC 6.3.1.2). Catalysed by glutamine synthetase: glnA (FGI33_04970), glnA (FGI33_04980).
(2) L-Glutamine => Carbamoyl phosphate. 2 ATP + L-Glutamine + HCO3- + H2O <=> 2 ADP + Orthophosphate + L-Glutamate + Carbamoyl phosphate (R00575, EC 6.3.5.5). Catalysed by carbamoyl-phosphate synthase large subunit: carB (FGI33_04230); carbamoyl-phosphate synthase small subunit: carA (FGI33_04225).
(3) Carbamoyl phosphate => L-Citrulline. Carbamoyl phosphate + L-Ornithine <=> Orthophosphate + L-Citrulline (R01398, EC 2.1.3.3). Catalysed by ornithine carbamoyltransferase: argF (FGI33_03155).
(4) L-Citrulline => N-(L-Arginino)succinate. ATP + L-Citrulline + L-Aspartate <=> AMP + Diphosphate + N-(L-Arginino)succinate (R01954, EC 6.3.4.5). Catalysed by argininosuccinate synthase: FGI33_03160.
(5) N-(L-Arginino)succinate => L-Arginine. N-(L-Arginino)succinate <=> Fumarate + L-Arginine (R01086, EC 4.3.2.1). Catalysed by argininosuccinate lyase: argH (FGI33_03165).
(6) L-Arginine => CO2 + Ammonia. L-Arginine + 2 H2O <=> L-Ornithine + CO2 + 2 Ammonia (R13308, EC 3.5.3.27). Catalysed by arginine dihydrolase: FGI33_10260.

Ornithine biosynthesis, glutamate => ornithine (module M00028, complete in this genome)
(1) L-Glutamate => N-Acetyl-L-glutamate. Acetyl-CoA + L-Glutamate <=> CoA + N-Acetyl-L-glutamate (R00259, EC 2.3.1.1). Catalysed by amino-acid N-acetyltransferase: FGI33_14255; glutamate N-acetyltransferase / amino-acid N-acetyltransferase: argJ (FGI33_03140); N-acetylglutamate synthase: FGI33_11695.
(2) N-Acetyl-L-glutamate => N-Acetyl-L-glutamate 5-phosphate. ATP + N-Acetyl-L-glutamate <=> ADP + N-Acetyl-L-glutamate 5-phosphate (R02649, EC 2.7.2.8). Catalysed by acetylglutamate kinase: argB (FGI33_03145).
(3) N-Acetyl-L-glutamate 5-phosphate => N-Acetyl-L-glutamate 5-semialdehyde. N-Acetyl-L-glutamate 5-semialdehyde + Orthophosphate + NADP+ <=> N-Acetyl-L-glutamate 5-phosphate + NADPH + H+ (R03443, EC 1.2.1.38). Catalysed by N-acetyl-gamma-glutamyl-phosphate reductase: FGI33_03135.
(4) N-Acetyl-L-glutamate 5-semialdehyde => N-Acetylornithine. N-Acetylornithine + 2-Oxoglutarate <=> N-Acetyl-L-glutamate 5-semialdehyde + L-Glutamate (R02283, EC 2.6.1.11). Catalysed by acetylornithine/N-succinyldiaminopimelate aminotransferase: FGI33_03150.
(5) N-Acetylornithine <=> L-Ornithine. N-Acetylornithine + L-Glutamate <=> L-Ornithine + N-Acetyl-L-glutamate (R02282, EC 2.3.1.35). Catalysed by glutamate N-acetyltransferase / amino-acid N-acetyltransferase: argJ.

Further reactions
L-Arginine => L-Ornithine + Urea. L-Arginine + H2O <=> L-Ornithine + Urea (R00551, EC 3.5.3.1). Catalysed by arginase: FGI33_07600.
L-Glutamine => Ammonia. L-Glutamine + H2O <=> L-Glutamate + Ammonia (R00256, EC 3.5.1.2, 6.3.5.5). Catalysed by glutaminase: glsA (FGI33_12950); carbamoyl-phosphate synthase large subunit: carB; carbamoyl-phosphate synthase small subunit: carA; phosphoribosylformylglycinamidine synthase subunit PurQ / glutaminase: purQ (FGI33_09745).
2-Oxoglutarate => L-Glutamate. L-Aspartate + 2-Oxoglutarate <=> Oxaloacetate + L-Glutamate (R00355, EC 2.6.1.1). Catalysed by aspartate aminotransferase: FGI33_14095.

Modules complete in this genome
Ornithine biosynthesis, glutamate => ornithine (M00028)
Arginine biosynthesis, ornithine => arginine (M00844)
Ornithine-ammonia cycle (M00978)
